Notch signaling pathway - Prionailurus viverrinus (fishing cat)
KEGG pathway pviv04330
Organism: Prionailurus viverrinus (fishing cat) (Eukaryotes > Animals > Mammals > Carnivora)
The steps and any description are KEGG's general ones. This genome's genes are matched to them by orthology.
Class: Environmental Information Processing > Signal transduction

Interactions and regulation (reference wiring, genes placed by orthology)
* RFNG/LFNG/MFNG activates and inhibits NOTCH1 group (NOTCH1, NOTCH2, NOTCH3, NOTCH4, 125165853 [NOTCH4], 125166422 [NOTCH4]).
* NOTCH1 group activates DTX1 group (DTX1, DTX2, DTX3, DTX3L, DTX4).
* NOTCH1 group is linked to RBPJL/RBPJ via Notch intracellular domain.
* RBPJL/RBPJ induces expression of HES1/HES5, PTCRA, HEY1/HEY2/HEYL and NRARP.
* RBPJL/RBPJ binds SNW1.
* DLL3/DLL1/DLL4 activates NOTCH1 group.
* JAG1/JAG2 activates and inhibits NOTCH1 group.
* ADAM17 activates NOTCH1 group.
* NUMBL/NUMB inhibits NOTCH1 group.
* ITCH/125168201 [ITCH] inhibits NOTCH1 group by ubiquitination.
* The complex of APH1A/APH1B + PSEN1/PSEN2 + PSENEN + NCSTN activates NOTCH1 group.
* The complex of CREBBP group (CREBBP, EP300, KAT2A, KAT2B) + MAML3/MAML1/MAML2 activates RBPJL/RBPJ.
* DVL2/DVL1/DVL3 inhibits NOTCH1 group.
* SPEN inhibits RBPJL/RBPJ.
* The complex of HDAC2/HDAC1 + CTBP2/CTBP1 inhibits RBPJL/RBPJ.
* HES1 inhibits RBPJL/RBPJ.
* The complex of HDAC2/HDAC1 + TLE1 group (TLE1, TLE4, TLE7, TLE2, TLE6, TLE3) inhibits RBPJL/RBPJ.
* The complex of HDAC2/HDAC1 + CIRSR + NCOR2 inhibits RBPJL/RBPJ.
* NRARP inhibits RBPJL/RBPJ.
* ATXN1L/ATXN1 inhibits RBPJL/RBPJ.

Genes
* DVL2 (125151466): LOW QUALITY PROTEIN: segment polarity protein dishevelled homolog DVL-2 [K02353]
* DVL1 (125172007): segment polarity protein dishevelled homolog DVL-1 isoform X1 [K02353]
* DVL3 (125175326): segment polarity protein dishevelled homolog DVL-3 [K02353]
* NOTCH1 (125150308): neurogenic locus notch homolog protein 1 isoform X1 [K02599]
* CTBP2 (125148026): C-terminal-binding protein 2 isoform X1 [K04496; EC 1.1.1.428]
* CTBP1 (125159188): C-terminal-binding protein 1 isoform X1 [K04496; EC 1.1.1.428]
* TLE1 (125150243): groucho [K04497]
* TLE4 (125150360): groucho [K04497]
* TLE7 (125152641): groucho [K04497]
* TLE2 (125157941): groucho [K04497]
* TLE6 (125161221): groucho [K04497]
* TLE3 (125167642): groucho [K04497]
* CREBBP (125154001): CREB-binding protein isoform X1 [K04498; EC 2.3.1.48]
* EP300 (125170911): histone acetyltransferase p300 isoform X1 [K04498; EC 2.3.1.48]
* PSEN1 (125167696): presenilin-1 isoform X1 [K04505; EC 3.4.23.-]
* PSEN2 (125155626): presenilin 2 [K04522; EC 3.4.23.-]
* ITCH (125163095): E3 ubiquitin-protein ligase Itchy [K05632; EC 2.3.2.26]
* 125168201: E3 ubiquitin-protein ligase Itchy [K05632; EC 2.3.2.26]
* RFNG (125151658): beta-1,3-N-acetylglucosaminyltransferase radical fringe [K05948; EC 2.4.1.222]
* LFNG (125154755): beta-1,3-N-acetylglucosaminyltransferase lunatic fringe [K05948; EC 2.4.1.222]
* MFNG (125169770): beta-1,3-N-acetylglucosaminyltransferase manic fringe isoform X1 [K05948; EC 2.4.1.222]
* DLL3 (125153500): delta-like protein 3 [K06051]
* DLL1 (125166080): delta-like protein 1 isoform X1 [K06051]
* DLL4 (125168941): delta-like protein 4 [K06051]
* JAG1 (125161772): protein jagged-1 isoform X1 [K06052]
* RBPJL (125162056): recombining binding protein suppressor of hairless-like protein [K06053]
* RBPJ (125163917): recombining binding protein suppressor of hairless isoform X1 [K06053]
* HES1 (125175686): transcription factor HES-1 [K06054]
* HES5 (125174016): transcription factor HES-5 [K06055]
* PTCRA (125166209): pre T-cell antigen receptor alpha [K06056]
* NUMBL (125153681): numb [K06057]
* NUMB (125167695): numb [K06057]
* DTX1 (125149136): deltex [K06058; EC 2.3.2.27]
* DTX2 (125154341): deltex [K06058; EC 2.3.2.27]
* DTX3 (125170291): deltex [K06058; EC 2.3.2.27]
* DTX3L (125174833): deltex [K06058; EC 2.3.2.27]
* DTX4 (125176200): deltex [K06058; EC 2.3.2.27]
* ADAM17 (125158339): disintegrin and metalloproteinase domain-containing protein 17 [K06059; EC 3.4.24.86]
* MAML3 (125164196): mastermind-like protein 3 isoform X1 [K06061]
* MAML1 (125165995): mastermind-like protein 1 isoform X1 [K06061]
* MAML2 (125176133): mastermind-like protein 2 [K06061]
* KAT2A (125158556): histone acetyltransferase KAT2A [K06062; EC 2.3.1.48]
* KAT2B (125175243): histone acetyltransferase KAT2B isoform X1 [K06062; EC 2.3.1.48]
* SNW1 (125167582): SNW domain-containing protein 1 [K06063]
* NCOR2 (125148852): nuclear receptor corepressor 2 isoform X1 [K06065]
* CIRSR (125172036): corepressor interacting with RBPJ 1 [K06066]
* HDAC2 (125165735): histone deacetylase 2 [K06067; EC 3.5.1.98]
* HDAC1 (125172179): histone deacetylase 1 isoform X1 [K06067; EC 3.5.1.98]
* PSENEN (125153604): presenilin enhancer 2 [K06170]
* NCSTN (125154996): nicastrin [K06171]
* APH1A (125159544): gamma-secretase subunit APH-1 [K06172]
* APH1B (125169038): gamma-secretase subunit APH-1 [K06172]
* HEY1 (125156027): hairy/enhancer-of-split related with YRPW motif protein 1 [K09091]
* HEY2 (125166533): hairy/enhancer-of-split related with YRPW motif protein 2 [K09091]
* HEYL (125173626): hairy/enhancer-of-split related with YRPW motif-like protein [K09091]
* NOTCH2 (125171962): neurogenic locus notch homolog protein 2 isoform X1 [K20994]
* NOTCH3 (125157539): neurogenic locus notch homolog protein 3 isoform X1 [K20995]
* NOTCH4 (125165840): neurogenic locus notch homolog protein 4 isoform X1 [K20996]
* 125165853: Notch 4 [K20996]
* 125166422: Notch 4 [K20996]
* JAG2 (125168465): protein jagged-2 isoform X1 [K21635]
* ATXN1L (125153255): ataxin-1 [K23616]
* ATXN1 (125165803): ataxin-1 [K23616]
* SPEN (125172934): msx2-interacting protein isoform X1 [K25100]
* NRARP (125150913): Notch-regulated ankyrin repeat-containing protein [K26480]
